One subsystem of 293424.17 (emmamglass/bacterialvaginosis_interactions), a genome-scale metabolic model of uncultured Gardnerella sp.: 10 reactions and 10 genes.
The model file names no subsystems; reactions are grouped by the subsystem or pathway that their identifiers have in BiGG, VMH, KEGG or MetaCyc, so a group may be only a fragment of its pathway.
Identifiers like blo:BL0493 are KEGG genes, often of other species, which seem to stand in for this genome's matching genes.

- L-Aspartate + ATP ⇌ 4-Phospho-L-aspartate + ADP in the cytosol. Aspartate Kinase (EC 2.7.2.4), encoded by blo:BL0493 or gvg:HMPREF0421_20042.
- NADPH + H+ + 4-Phospho-L-aspartate ⇌ L-Aspartate4-semialdehyde + NADP + Phosphate in the cytosol. Aspartate-Semialdehyde Dehydrogenase (EC 1.2.1.11), encoded by kci:CKCE_0405 or gva:HMPREF0424_0130.
- L-Homoserine + NAD ⇌ NADH + H+ + L-Aspartate4-semialdehyde in the cytosol. Homoserine Dehydrogenase (EC 1.1.1.3), encoded by gva:HMPREF0424_1231.
- NADP + L-Homoserine ⇌ NADPH + H+ + L-Aspartate4-semialdehyde in the cytosol. Homoserine Dehydrogenase (EC 1.1.1.3), encoded by gva:HMPREF0424_1231.
- phosphoserine + H2O → L-Serine + Phosphate in the cytosol. L-O-Phosphoserine phosphohydrolase (EC 3.1.3.3), encoded by gvh:HMPREF9231_0776.
- L-Serine + Tetrahydrofolate ⇌ H2O + Glycine + 5-10-Methylenetetrahydrofolate in the cytosol. 5,10-Methylenetetrahydrofolate:glycine hydroxymethyltransferase (EC 2.1.2.1), encoded by emt:CPZ25_004365.
- L-Serine → NH3 + Pyruvate in the cytosol. L-Serine Ammonia-Lyase (EC 4.2.1.13, 4.3.1.17, 4.3.1.19), encoded by gva:HMPREF0424_0569.
- Indoleglycerol phosphate + L-Serine ⇌ H2O + L-Tryptophan + Glyceraldehyde3-phosphate in the cytosol. L-Serine Hydro-Lyase [Adding 1-C-(Indol-3-Yl)Glycerol 3-Phosphate; L-Tryptophan And Glyceraldehyde-3-Phosphate-Forming] (EC 4.2.1.20), no gene assigned.
- ATP + L-Homoserine → O-Phospho-L-homoserine + ADP + H+ in the cytosol. ATP:L-homoserine O-phosphotransferase (EC 2.7.1.39), encoded by gvg:HMPREF0421_20316.
- H2O + O-Phospho-L-homoserine → L-Threonine + Phosphate in the cytosol. O-Phospho-L-homoserine phospho-lyase (adding water) (EC 4.2.3.1, 4.2.99.2), encoded by gva:HMPREF0424_1019.

Subsystem: Glycine, serine and threonine metabolism